Pathway: Chlorocyclohexane and chlorobenzene degradation - Thauera humireducens Piv1
KEGG pathway thau00361
Organism: Thauera humireducens Piv1 (Prokaryotes > Bacteria > Betaproteobacteria > Thauera)
The steps and any description are KEGG's general ones. This genome's genes are matched to them by orthology.
Class: Metabolism > Xenobiotics biodegradation and metabolism

## Benzene degradation, benzene => catechol (module M00548, complete in this genome)
(1) Benzene => Phenol. Benzene + Oxygen + NADH + H+ <=> Phenol + NAD+ + H2O (R10042, EC 1.14.13.244). Catalysed by phenol/toluene 2-monooxygenase (NADH) P3/A3: dmpN (C4PIVTH_2795); phenol/toluene 2-monooxygenase (NADH) P1/A1: dmpL (C4PIVTH_2793); phenol/toluene 2-monooxygenase (NADH) P2/A2: dmpM (C4PIVTH_2794); phenol/toluene 2-monooxygenase (NADH) P4/A4: dmpO (C4PIVTH_2796); phenol/toluene 2-monooxygenase (NADH) P5/A5: dmpP (C4PIVTH_2797); phenol/toluene 2-monooxygenase (NADH) P0/A0: C4PIVTH_2792.
(2) Phenol => Catechol. Phenol + Oxygen + NADH + H+ <=> Catechol + NAD+ + H2O (R10043, EC 1.14.13.244). Catalysed by phenol/toluene 2-monooxygenase (NADH) P3/A3: dmpN; phenol/toluene 2-monooxygenase (NADH) P1/A1: dmpL; phenol/toluene 2-monooxygenase (NADH) P2/A2: dmpM; phenol/toluene 2-monooxygenase (NADH) P4/A4: dmpO; phenol/toluene 2-monooxygenase (NADH) P5/A5: dmpP; phenol/toluene 2-monooxygenase (NADH) P0/A0: C4PIVTH_2792.

## Further reactions
* 2,5-Dichloro-carboxymethylenebut-2-en-4-olide => 2,5-Dichloro-4-oxohex-2-enedioate. 2,5-Dichloro-carboxymethylenebut-2-en-4-olide + H2O <=> 2,5-Dichloro-4-oxohex-2-enedioate (R06835, EC 3.1.1.45). Catalysed by carboxymethylenebutenolidase: ysgA (C4PIVTH_0789).
* cis-2-Chloro-4-carboxymethylenebut-2-en-1,4-olide => 2-Chloromaleylacetate. cis-2-Chloro-4-carboxymethylenebut-2-en-1,4-olide + H2O <=> 2-Chloromaleylacetate (R05511, EC 3.1.1.45). Catalysed by carboxymethylenebutenolidase: ysgA.
* trans-4-Carboxymethylenebut-2-en-4-olide => 2-Maleylacetate. trans-4-Carboxymethylenebut-2-en-4-olide + H2O <=> 2-Maleylacetate (R06838, EC 3.1.1.45). Catalysed by carboxymethylenebutenolidase: ysgA.
* cis-4-Carboxymethylenebut-2-en-4-olide => 2-Maleylacetate. cis-4-Carboxymethylenebut-2-en-4-olide + H2O <=> 2-Maleylacetate (R03893, EC 3.1.1.45). Catalysed by carboxymethylenebutenolidase: ysgA.
* Protoanemonin => cis-Acetylacrylate. Protoanemonin + H2O <=> cis-Acetylacrylate (R05510, EC 3.1.1.45). Catalysed by carboxymethylenebutenolidase: ysgA.
* 4-Chlorocatechol => 5-Chloro-2-hydroxymuconic semialdehyde. 4-Chlorocatechol + Oxygen <=> 5-Chloro-2-hydroxymuconic semialdehyde (R05406, EC 1.13.11.2). Catalysed by catechol 2,3-dioxygenase: xylE (C4PIVTH_2803).
* 2,3,5-Trichlorodienelactone => 2,3,5-Trichloromaleylacetate. 2,3,5-Trichlorodienelactone + H2O <=> 2,3,5-Trichloromaleylacetate (R09136, EC 3.1.1.45). Catalysed by carboxymethylenebutenolidase: ysgA.

## Modules complete in this genome
* Benzene degradation, benzene => catechol (M00548)
